IMP biosynthesis via de novo pathway in Brevundimonas alba

Class: Purine metabolism. Proteins placed by automatic annotation (unreviewed entries).

Sub-pathway: IMP from 5-formamido-1-(5-phospho-D-ribosyl)imidazole-4-carboxamide
Step 1 of 1: IMP cyclohydrolase (EC 3.5.4.10); phosphoribosylaminoimidazolecarboxamide formyltransferase (EC 2.1.2.3). Genes: purH (GGQ87_001048, A0A7X6BNJ2)
  IMP + H2O = 5-formamido-1-(5-phospho-D-ribosyl)imidazole-4-carboxamide [RHEA:18445]
  (6R)-10-formyltetrahydrofolate + 5-amino-1-(5-phospho-beta-D-ribosyl)imidazole-4-carboxamide = 5-formamido-1-(5-phospho-D-ribosyl)imidazole-4-carboxamide + (6S)-5,6,7,8-tetrahydrofolate [RHEA:22192]

Sub-pathway: N(1)-(5-phospho-D-ribosyl)glycinamide from 5-phospho-alpha-D-ribose 1-diphosphate
Step 1 of 2: amidophosphoribosyltransferase (EC 2.4.2.14). Genes: purF (GGQ87_002402, A0A7X5YM12)
  5-phospho-beta-D-ribosylamine + L-glutamate + diphosphate = 5-phospho-alpha-D-ribose 1-diphosphate + L-glutamine + H2O [RHEA:14905]
Step 2 of 2: phosphoribosylamine--glycine ligase (EC 6.3.4.13). Genes: purD (GGQ87_000191, A0A7X5YHA9)
  5-phospho-beta-D-ribosylamine + glycine + ATP = N(1)-(5-phospho-beta-D-ribosyl)glycinamide + ADP + phosphate + H(+) [RHEA:17453]

Sub-pathway: N(2)-formyl-N(1)-(5-phospho-D-ribosyl)glycinamide from N(1)-(5-phospho-D-ribosyl)glycinamide (10-formyl THF route)
Step 1 of 1: phosphoribosylglycinamide formyltransferase 1 (EC 2.1.2.2). Genes: purN (GGQ87_002281, A0A7X5YMN3)
  N(1)-(5-phospho-beta-D-ribosyl)glycinamide + (6R)-10-formyltetrahydrofolate = N(2)-formyl-N(1)-(5-phospho-beta-D-ribosyl)glycinamide + (6S)-5,6,7,8-tetrahydrofolate + H(+) [RHEA:15053]

Sub-pathway: N(2)-formyl-N(1)-(5-phospho-D-ribosyl)glycinamide from N(1)-(5-phospho-D-ribosyl)glycinamide (formate route)
Step 1 of 1: phosphoribosylglycinamide formyltransferase 2 (EC 6.3.1.21). Genes: purT (GGQ87_001805, A0A7X5YKE4)
  N(1)-(5-phospho-beta-D-ribosyl)glycinamide + formate + ATP = N(2)-formyl-N(1)-(5-phospho-beta-D-ribosyl)glycinamide + ADP + phosphate + H(+) [RHEA:24829]

Sub-pathway: 5-amino-1-(5-phospho-D-ribosyl)imidazole from N(2)-formyl-N(1)-(5-phospho-D-ribosyl)glycinamide
Step 1 of 2: phosphoribosylformylglycinamidine synthase (EC 6.3.5.3). Genes: purS (GGQ87_001826, A0A7X5YKF7), purL (GGQ87_001817, A0A7X5YMW0)
  N(2)-formyl-N(1)-(5-phospho-beta-D-ribosyl)glycinamide + L-glutamine + ATP + H2O = 2-formamido-N(1)-(5-O-phospho-beta-D-ribosyl)acetamidine + L-glutamate + ADP + phosphate + H(+) [RHEA:17129]
Step 1 of 2: phosphoribosylformylglycinamidine synthase (EC 6.3.5.3); glutaminase (EC 3.5.1.2). Genes: purQ (GGQ87_001823, A0A7X5YKG0)
  N(2)-formyl-N(1)-(5-phospho-beta-D-ribosyl)glycinamide + L-glutamine + ATP + H2O = 2-formamido-N(1)-(5-O-phospho-beta-D-ribosyl)acetamidine + L-glutamate + ADP + phosphate + H(+) [RHEA:17129]
  L-glutamine + H2O = L-glutamate + NH4(+) [RHEA:15889]
Step 2 of 2: phosphoribosylformylglycinamidine cyclo-ligase (EC 6.3.3.1). Genes: purM (GGQ87_002284, A0A7X6BPH5)
  2-formamido-N(1)-(5-O-phospho-beta-D-ribosyl)acetamidine + ATP = 5-amino-1-(5-phospho-beta-D-ribosyl)imidazole + ADP + phosphate + H(+) [RHEA:23032]

Sub-pathway: 5-amino-1-(5-phospho-D-ribosyl)imidazole-4-carboxylate from 5-amino-1-(5-phospho-D-ribosyl)imidazole (N5-CAIR route)
Step 1 of 2: 5-(carboxyamino)imidazole ribonucleotide synthase (EC 6.3.4.18). Genes: purK (GGQ87_002123, A0A7X6BN65)
  5-amino-1-(5-phospho-beta-D-ribosyl)imidazole + hydrogencarbonate + ATP = 5-carboxyamino-1-(5-phospho-D-ribosyl)imidazole + ADP + phosphate + 2 H(+) [RHEA:19317]
Step 2 of 2: 5-(carboxyamino)imidazole ribonucleotide mutase (EC 5.4.99.18). Genes: purE (GGQ87_002124, A0A7X5YNC1)
  5-carboxyamino-1-(5-phospho-D-ribosyl)imidazole + H(+) = 5-amino-1-(5-phospho-D-ribosyl)imidazole-4-carboxylate [RHEA:13193]

Sub-pathway: 5-amino-1-(5-phospho-D-ribosyl)imidazole-4-carboxamide from 5-amino-1-(5-phospho-D-ribosyl)imidazole-4-carboxylate
Step 1 of 2: phosphoribosylaminoimidazolesuccinocarboxamide synthase (EC 6.3.2.6). Genes: purC (GGQ87_001827, A0A7X6BP39)
  5-amino-1-(5-phospho-D-ribosyl)imidazole-4-carboxylate + L-aspartate + ATP = (2S)-2-[5-amino-1-(5-phospho-beta-D-ribosyl)imidazole-4-carboxamido]succinate + ADP + phosphate + 2 H(+) [RHEA:22628]
Step 2 of 2: adenylosuccinate lyase (EC 4.3.2.2). Genes: GGQ87_001831 (A0A7X6BMX9)
  N(6)-(1,2-dicarboxyethyl)-AMP = fumarate + AMP [RHEA:16853]
  (2S)-2-[5-amino-1-(5-phospho-beta-D-ribosyl)imidazole-4-carboxamido]succinate = 5-amino-1-(5-phospho-beta-D-ribosyl)imidazole-4-carboxamide + fumarate [RHEA:23920]
